Pathway: Ether lipid metabolism - Fibrella aestuarina
KEGG pathway fae00565
Organism: Fibrella aestuarina (Prokaryotes > Bacteria > Bacteroidota > Fibrella)
Projected from a reference pathway through KEGG orthologs, so not all of it need apply to this organism.
Class: Metabolism > Lipid metabolism

Reactions:
O-1-Alk-1-enyl-2-acyl-sn-glycero-3-phosphoethanolamine => 1-(1-Alkenyl)-sn-glycero-3-phosphoethanolamine. O-1-Alk-1-enyl-2-acyl-sn-glycero-3-phosphoethanolamine + H2O <=> 1-(1-Alkenyl)-sn-glycero-3-phosphoethanolamine + Carboxylate (R07379, EC 3.1.1.4). Catalysed by phospholipase A1/A2: pldA (FAES_2810).
O-1-Alk-1-enyl-2-acyl-sn-glycero-3-phosphoethanolamine => 1-Alkenyl-2-acylglycerol. O-1-Alk-1-enyl-2-acyl-sn-glycero-3-phosphoethanolamine + H2O <=> 1-Alkenyl-2-acylglycerol + Ethanolamine phosphate (R07381, EC 3.1.4.3). Catalysed by phospholipase C: plcN (FAES_4673).
1-Radyl-2-acyl-sn-glycero-3-phosphocholine => 1-Organyl-2-lyso-sn-glycero-3-phosphocholine. 1-Radyl-2-acyl-sn-glycero-3-phosphocholine + H2O <=> 1-Organyl-2-lyso-sn-glycero-3-phosphocholine + Carboxylate (R07387, EC 3.1.1.4). Catalysed by phospholipase A1/A2: pldA.
